# Lipid metabolism > lipid degradation > phospholipase activities > phospholipase A2 activities > phospholipase A2 (pPLA2-III)

Organism: Oryza alta
Source: MapMan bin assignment (PLAZA 5.0)

Genes assigned to this bin (8):
- GWHGAZTO076885
- GWHGAZTO073749
- GWHGAZTO067672
- GWHGAZTO023152
- GWHGAZTO075630
- GWHGAZTO027004
- GWHGAZTO015854
- GWHGAZTO001582

Identifier: 5.7.2.2.4
Parent bin: Lipid metabolism > lipid degradation > phospholipase activities > phospholipase A2 activities
